N-acetylneuraminate degradation in Cinclus mexicanus

Class: Amino-sugar metabolism. Proteins placed by automatic annotation (unreviewed entries).

Sub-pathway: D-fructose 6-phosphate from N-acetylneuraminate
Step 4 of 5: N-acetylglucosamine-6-phosphate deacetylase (EC 3.5.1.25). Genes: Amdhd2 (CINMEX_R03229, A0A7L2K2G4)
  N-acetyl-D-glucosamine 6-phosphate + H2O = D-glucosamine 6-phosphate + acetate [RHEA:22936]
